L-arginine biosynthesis II (acetyl cycle)

Organism: Musa balbisiana
Source: MbalbisianaCyc enzyme list, placed on PMN pathways by enzyme name (computationally predicted pathway/genome database)

Steps:
1. acetyl-CoA + L-glutamate => N-acetyl-L-glutamate + coenzyme A + H+ (EC 2.3.1.1; N-ACETYLTRANSFER-RXN)
   enzyme: N-acetylglutamate synthase, encoded by ITC1587_BCHR10_G29950, ITC1587_BCHR10_G30112, ITC1587_BCHRUN_RANDOM_G37036, ITC1587_BCHRUN_RANDOM_G37040, ITC1587_BCHR6_G18226, ITC1587_BCHR4_G10790
2. N-acetyl-L-glutamate + ATP => N-acetylglutamyl-phosphate + ADP (EC 2.7.2.8; ACETYLGLUTKIN-RXN)
   enzyme: acetylglutamate kinase, encoded by ITC1587_BCHR11_G33491
   follows step 5
3. H+ + N-acetylglutamyl-phosphate + NADPH => N-acetyl-L-glutamate 5-semialdehyde + NADP+ + phosphate (EC 1.2.1.38; N-ACETYLGLUTPREDUCT-RXN)
   no enzyme is linked to this step in the database
4. L-glutamate + N-acetyl-L-glutamate 5-semialdehyde <=> N-acetyl-L-ornithine + 2-oxoglutarate (EC 2.6.1.11; ACETYLORNTRANSAM-RXN)
   enzyme: N-acetylornithine aminotransferase, encoded by ITC1587_BCHR5_G14653, ITC1587_BCHR11_G34224, ITC1587_BCHR9_G25454
5. L-glutamate + N-acetyl-L-ornithine => N-acetyl-L-glutamate + L-ornithine (EC 2.3.1.35; GLUTAMATE-N-ACETYLTRANSFERASE-RXN)
   enzyme: acetylornithine acetyltransferase, encoded by ITC1587_BCHR10_G30112
6. 2 ATP + L-glutamine + hydrogen carbonate + H2O => L-glutamate + carbamoyl phosphate + 2 ADP + phosphate + 2 H+ (EC 6.3.5.5; CARBPSYN-RXN)
   enzyme: carbamoyl phosphate synthetase, encoded by ITC1587_BCHR3_G07831, ITC1587_BCHR6_G16543
7. L-ornithine + carbamoyl phosphate <=> H+ + L-citrulline + phosphate (EC 2.1.3.3; ORNCARBAMTRANSFER-RXN)
   enzyme: ornithine carbamoyltransferase, encoded by ITC1587_BCHR6_G15580
   follows step 5
8. L-aspartate + L-citrulline + ATP => H+ + L-arginino-succinate + diphosphate + AMP (EC 6.3.4.5; ARGSUCCINSYN-RXN)
   enzyme: argininosuccinate synthase, encoded by ITC1587_BCHR2_G04963
9. L-arginino-succinate => L-arginine + fumarate (EC 4.3.2.1; ARGSUCCINLYA-RXN)
   enzyme: argininosuccinate lyase, encoded by ITC1587_BCHR11_G32158

Genes (15): ITC1587_BCHR10_G29950, ITC1587_BCHR10_G30112, ITC1587_BCHRUN_RANDOM_G37036, ITC1587_BCHRUN_RANDOM_G37040, ITC1587_BCHR6_G18226, ITC1587_BCHR4_G10790, ITC1587_BCHR11_G33491, ITC1587_BCHR5_G14653, ITC1587_BCHR11_G34224, ITC1587_BCHR9_G25454, ITC1587_BCHR3_G07831, ITC1587_BCHR6_G16543, ITC1587_BCHR6_G15580, ITC1587_BCHR2_G04963, ITC1587_BCHR11_G32158

Identifier: ARGSYNBSUB-PWY
Pathway class: L-arginine Biosynthesis
Linked pathways: L-glutamate -> L-glutamate Biosynthesis
Evidence in the reference record: computational

Summary (from the reference record of this pathway):
In bacteria, fungi and plants, arginine is synthesized from ornithine. Ornithine can be formed either from the liner pathway (arginine biosynthesis I (via L-ornithine)), or from the cyclic pathway (depicted here). In the linear pathway, acetylornithine deacetylase (NAOD) is required for releasing ornithine from acetylornithine. NAOD activity has not been reported in plants. In the cyclic pathway, acetylornithine:N-acetylglutamate actyltransferase is required for releasing ornithine from acetylornithine. Arabidopsis homologs have been identified for catalyzing each of the steps in arginine biosynthesis. Yet, none has been demonstrated with enzyme activity experimentally.
